One subsystem of EMBL GEMs Geminocystis herdmanii PCC 6308, a genome-scale metabolic model of Geminocystis herdmanii PCC 6308: 3 reactions and 7 genes.
The model file names no subsystems; reactions are grouped by the subsystem or pathway that their identifiers have in BiGG, VMH, KEGG or MetaCyc, so a group may be only a fragment of its pathway.

reaction | equation | compartment | EC | gene rule | PMID
Ferredoxin---NADP+ reductase | H+ + NADP+ + 2 Reduced ferredoxin <-> NADPH + 2 Oxidized ferredoxin | cytosol | 1.18.1.2 | WP_017293489.1 and WP_017294405.1 and WP_017295388.1 | -
Mehler reaction | H+ + NADPH + 0.5 O2 -> H2O + NADP+ | cytosol | 1.6.3.2 | WP_017293569.1 or WP_017294622.1 | -
Succinate dehydrogenase (periplasm) | Succinate [cytosol] + Plastoquinone [periplasm] -> Fumarate [cytosol] + Plastoquinol [periplasm] | several | - | WP_017293447.1 and WP_017294080.1 | -

Subsystem: Photosynthesis